Organism: Algoriphagus sanaruensis M8-2, genome GCF_001593605.1 (Bacteroidota); 1 of 7 orthologous groups of one pathway present.

- DotG, Type IVB secretion/DNA transfer system protein DotG/IcmE, contains pentapeptide repeats (COG1357): AO498_RS06715 (WP_067545041.1, 186 aa)
Not found in this genome: DotC (COG6034), DotD (COG6035), DotE (COG6036), DotF (COG6037), DotH (COG6038), DotN (COG6039)

Pathway or system: Type IVB secretion/DNA transfer system.
